# Starch and sucrose metabolism - Streptomyces spongiicola
KEGG pathway sspo00500
Organism: Streptomyces spongiicola (Prokaryotes > Bacteria > Actinomycetota > Streptomyces)
Derived from the reference map by orthology, which does not show that the pathway is active here.
Class: Metabolism > Carbohydrate metabolism

Trehalose biosynthesis, D-glucose-1P => trehalose (module M00565, partly present):
(1) D-Glucose 1-phosphate => ADP-glucose. Reaction R00948. No gene is listed for this step.
(2) ADP-glucose => Amylose. Reaction R02421. No gene is listed for this step.
(3) Amylose <=> Starch (R02110, EC 2.4.1.18). Catalysed by 1,4-alpha-glucan branching enzyme: DDQ41_20205.
(4) Starch => Maltodextrin. Starch + n H2O <=> (n+1) Maltodextrin (R11261, EC 3.2.1.68). Catalysed by isoamylase: glgX (DDQ41_20270), glgX (DDQ41_26335).
(5) Maltodextrin <=> 1-alpha-D-[(1->4)-alpha-D-Glucosyl](n-1)-alpha-D-glucopyranoside (R01824, EC 5.4.99.15). Catalysed by (1->4)-alpha-D-glucan 1-alpha-D-glucosylmutase: treY (DDQ41_26330).
(6) 1-alpha-D-[(1->4)-alpha-D-Glucosyl](n-1)-alpha-D-glucopyranoside => alpha,alpha-Trehalose. 1-alpha-D-[(1->4)-alpha-D-Glucosyl](n-1)-alpha-D-glucopyranoside + H2O <=> alpha,alpha-Trehalose + Maltodextrin (R11256, EC 3.2.1.141). Catalysed by maltooligosyltrehalose trehalohydrolase: treZ (DDQ41_26275).

Glycogen degradation, glycogen => glucose-6P (module M00855, partly present):
(1) Starch => D-Glucose 1-phosphate. Starch + Orthophosphate <=> Amylose + D-Glucose 1-phosphate (R02111, EC 2.4.1.1). Catalysed by glycogen phosphorylase: DDQ41_20230; 4-alpha-glucanotransferase: malQ (DDQ41_06870), malQ (DDQ41_30770).
(2) D-Glucose 1-phosphate <=> D-Glucose 6-phosphate (R08639, EC 5.4.2.2). Catalysed by phosphoglucomutase: DDQ41_00925.

Further reactions:
D-Glucose 1-phosphate => UDP-glucose. UTP + D-Glucose 1-phosphate <=> Diphosphate + UDP-glucose (R00289, EC 2.7.7.9). Catalysed by UTP--glucose-1-phosphate uridylyltransferase: galU (DDQ41_12005).
D-Glucose => D-Glucose 6-phosphate. ATP + D-Glucose <=> ADP + D-Glucose 6-phosphate (R00299, EC 2.7.1.2). Catalysed by glucokinase: DDQ41_03320, DDQ41_10100, DDQ41_13905, DDQ41_23490.
alpha,alpha-Trehalose => D-Glucose. alpha,alpha-Trehalose + H2O <=> 2 D-Glucose (R00010, EC 3.2.1.28). Catalysed by alpha,alpha-trehalase: DDQ41_09360.
alpha,alpha-Trehalose => D-Glucose + beta-D-Glucose 1-phosphate. alpha,alpha-Trehalose + Orthophosphate <=> D-Glucose + beta-D-Glucose 1-phosphate (R02727, EC 2.4.1.64). Catalysed by alpha,alpha-trehalose phosphorylase: DDQ41_26315.
D-Glucose 6-phosphate <=> D-Fructose 6-phosphate (R00771, EC 5.3.1.9). Catalysed by glucose-6-phosphate isomerase: DDQ41_02320.
UDP-glucose + D-Glucose 6-phosphate => alpha,alpha'-Trehalose 6-phosphate. UDP-glucose + alpha-D-Glucose 6-phosphate <=> UDP + alpha,alpha'-Trehalose 6-phosphate (R02737, EC 2.4.1.15). Catalysed by trehalose 6-phosphate synthase: DDQ41_13890.
alpha,alpha'-Trehalose 6-phosphate => alpha,alpha-Trehalose. alpha,alpha'-Trehalose 6-phosphate + H2O <=> alpha,alpha-Trehalose + Orthophosphate (R02778, EC 3.1.3.12). Catalysed by trehalose 6-phosphate phosphatase: otsB (DDQ41_13895).
alpha,alpha-Trehalose => alpha,alpha'-Trehalose 6-phosphate. alpha,alpha-Trehalose + Protein N(pi)-phospho-L-histidine <=> alpha,alpha'-Trehalose 6-phosphate + Protein histidine (R02780, EC 2.7.1.201). Catalysed by sugar PTS system EIIA component: DDQ41_11045.
alpha-Maltose 1-phosphate => Amylose. alpha-Maltose 1-phosphate + Amylose(n) <=> Orthophosphate + Amylose(n+2) (R09994, EC 2.4.99.16). Catalysed by starch synthase (maltosyl-transferring): DDQ41_20225.
Cellobiose => D-Glucose. Cellobiose + H2O <=> 2 D-Glucose (R00306, EC 3.2.1.21). Catalysed by beta-glucosidase: DDQ41_07575.
6-Phospho-beta-D-glucosyl-(1,4)-D-glucose => D-Glucose 6-phosphate + D-Glucose. 6-Phospho-beta-D-glucosyl-(1,4)-D-glucose + H2O <=> D-Glucose + D-Glucose 6-phosphate (R00839, EC 3.2.1.86). Catalysed by 6-phospho-beta-glucosidase: DDQ41_06905, DDQ41_28155.
Cellulose => Cellodextrin. Cellulose + H2O <=> Cellulose + Cellodextrin (R11307, EC 3.2.1.4). Catalysed by endoglucanase: DDQ41_07750, DDQ41_11315.
Cellodextrin => Cellobiose + D-Glucose. Cellodextrin + (n-2) H2O <=> (n-2) D-Glucose + Cellobiose (R02887, EC 3.2.1.21). Catalysed by beta-glucosidase: DDQ41_07575.
Cellodextrin <=> Cellobiose (R11308, EC 3.2.1.4). Catalysed by endoglucanase: DDQ41_07750, DDQ41_11315.
Starch <=> Dextrin + Maltose (R02112, EC 3.2.1.1). Catalysed by maltose alpha-D-glucosyltransferase / alpha-amylase: treS (DDQ41_20220).
Maltose => D-Glucose. Maltose + H2O <=> 2 D-Glucose (R00028, EC 3.2.1.20). Catalysed by alpha-glucosidase: DDQ41_03860, DDQ41_09555, DDQ41_11065.
Maltose <=> alpha,alpha-Trehalose (R01557, EC 5.4.99.16). Catalysed by maltose alpha-D-glucosyltransferase / alpha-amylase: treS.
Maltose => Maltose 6'-phosphate. Protein N(pi)-phospho-L-histidine + Maltose <=> Protein histidine + Maltose 6'-phosphate (R04111, EC 2.7.1.208). Catalysed by sugar PTS system EIIA component: DDQ41_11045.
Maltose => D-Glucose + Amylose. Amylose + n D-Glucose <=> n Maltose (R05196, EC 2.4.1.25). Catalysed by 4-alpha-glucanotransferase: malQ.
Maltose => alpha-Maltose 1-phosphate. ATP + Maltose <=> ADP + alpha-Maltose 1-phosphate (R09945, EC 2.7.1.175). Catalysed by maltokinase: DDQ41_20215.
Maltodextrin => Maltose. Maltodextrin + H2O <=> Maltose (R11262, EC 3.2.1.1). Catalysed by maltose alpha-D-glucosyltransferase / alpha-amylase: treS.
Sucrose => D-Glucose + D-Fructose. Sucrose + H2O <=> D-Fructose + D-Glucose (R00801, EC 3.2.1.20). Catalysed by alpha-glucosidase: DDQ41_03860, DDQ41_09555, DDQ41_11065.
D-Fructose => D-Fructose 6-phosphate. ATP + D-Fructose <=> ADP + D-Fructose 6-phosphate (R00760, EC 2.7.1.4). Catalysed by fructokinase: DDQ41_02385.
beta-D-Glucoside => D-Glucose. beta-D-Glucoside + H2O <=> D-Glucose + ROH (R03527, EC 3.2.1.21). Catalysed by beta-glucosidase: DDQ41_07575.

Compounds on the reference map, across all species:
UDP-glucose; D-Glucose; D-Fructose 6-phosphate; Sucrose; D-Glucose 6-phosphate; D-Fructose; D-Glucose 1-phosphate; Cellobiose; Maltose; Isomaltose; Starch; Dextran; GDP-glucose; ADP-glucose; CDP-glucose; beta-D-Glucose 1-phosphate; alpha,alpha'-Trehalose 6-phosphate; Amylose; Dextrin; Cellulose; beta-D-Glucoside; 1,3-beta-D-Glucan; Cyclomaltodextrin; alpha,alpha-Trehalose; alpha-D-Glucose 1,6-bisphosphate; Levanbiose; Cellodextrin; Maltodextrin; Sucrose 6'-phosphate; Maltose 6'-phosphate; (2,1-beta-D-Fructosyl)n; 6-Phospho-beta-D-glucosyl-(1,4)-D-glucose; 3-Ketosucrose; Levan; 1-alpha-D-[(1->4)-alpha-D-Glucosyl](n-1)-alpha-D-glucopyranoside; Sucrose 6-phosphate; alpha-Maltose 1-phosphate

Related pathways:
Glycolysis / Gluconeogenesis; Mycolic acid biosynthesis; Amino sugar and nucleotide sugar metabolism
